Pentose phosphate pathway in Cohnella nanjingensis

Class: Carbohydrate degradation. Proteins placed by automatic annotation (unreviewed entries).

Sub-pathway: D-ribose 5-phosphate from D-ribulose 5-phosphate (non-oxidative stage)
Step 1 of 1: ribose-5-phosphate isomerase (EC 5.3.1.6). Genes: rpiA (H7C19_12170, A0A7X0RQ17)
  aldehydo-D-ribose 5-phosphate = D-ribulose 5-phosphate [RHEA:14657]

Sub-pathway: D-glyceraldehyde 3-phosphate and beta-D-fructose 6-phosphate from D-ribose 5-phosphate and D-xylulose 5-phosphate (non-oxidative stage)
Step 2 of 3: transaldolase (EC 2.2.1.2). Genes: fsa (H7C19_29240, A0A7X0RW63), fsa (H7C19_22755, A0A7X0RWQ2), fsa (H7C19_01030, A0A7X0VE76)
  D-sedoheptulose 7-phosphate + D-glyceraldehyde 3-phosphate = D-erythrose 4-phosphate + beta-D-fructose 6-phosphate [RHEA:17053]

Sub-pathway: D-ribulose 5-phosphate from D-glucose 6-phosphate (oxidative stage)
Step 1 of 3: glucose-6-phosphate dehydrogenase (NADP(+)) (EC 1.1.1.49); glucose-6-phosphate dehydrogenase [NAD(P)(+)] (EC 1.1.1.363). Genes: zwf (H7C19_18935, A0A7X0RS99), zwf (H7C19_22745, A0A7X0RTN5), zwf (H7C19_30305, A0A7X0VI94)
  D-glucose 6-phosphate + NADP(+) = 6-phospho-D-glucono-1,5-lactone + NADPH + H(+) [RHEA:15841]
Step 3 of 3: phosphogluconate dehydrogenase (NADP(+)-dependent, decarboxylating) (EC 1.1.1.44). Genes: gndA (H7C19_10450, A0A7X0VEK7), gndA (H7C19_18930, A0A7X0VGE1)
  6-phospho-D-gluconate + NADP(+) = D-ribulose 5-phosphate + CO2 + NADPH [RHEA:10116]
